Protein neddylation in Drosophila simulans

Class: Protein modification. Proteins placed by automatic annotation (unreviewed entries).

Other members. Genes: Dsim\GD10990 (Dsim_GD10990, B4QEV0), Dsim\GD10991 (Dsim_GD10991, B4QEV1), Dsim\GD14283 (Dsim_GD14283, B4QPP3)
